Photosynthesis > photophosphorylation > photosystem I > PS-I complex > component PsaD
Triticum dicoccoides, MapMan bin assignment (PLAZA 5.0)

Identifier: 1.1.4.2.4
Parent bin: Photosynthesis > photophosphorylation > photosystem I > PS-I complex

Genes assigned to this bin (2):
- TRIDC5BG070520
- TRIDC5AG065590
